Riboflavin biosynthesis in Porphyromonas circumdentaria

Class: Cofactor biosynthesis. Proteins placed by automatic annotation (unreviewed entries).

Sub-pathway: 2-hydroxy-3-oxobutyl phosphate from D-ribulose 5-phosphate
Step 1 of 1: 3,4-dihydroxy-2-butanone-4-phosphate synthase (EC 4.1.99.12). Genes: ribB (SAMN02745171_00362, A0A1T4LCG9)
  D-ribulose 5-phosphate = (2S)-2-hydroxy-3-oxobutyl phosphate + formate + H(+) [RHEA:18457]
Step 1 of 1: 3,4-dihydroxy-2-butanone-4-phosphate synthase (EC 4.1.99.12); GTP cyclohydrolase II (EC 3.5.4.25). Genes: ribBA (SAMN02745171_01546, A0A1T4PQP9)
  D-ribulose 5-phosphate = (2S)-2-hydroxy-3-oxobutyl phosphate + formate + H(+) [RHEA:18457]
  GTP + 4 H2O = 2,5-diamino-6-hydroxy-4-(5-phosphoribosylamino)-pyrimidine + formate + 2 phosphate + 3 H(+) [RHEA:23704]

Sub-pathway: 5-amino-6-(D-ribitylamino)uracil from GTP
Step 2 of 4: diaminohydroxyphosphoribosylaminopyrimidine deaminase (EC 3.5.4.26); 5-amino-6-(5-phosphoribosylamino)uracil reductase (EC 1.1.1.193). Genes: SAMN02745171_00701 (A0A1T4MBE8)
  2,5-diamino-6-hydroxy-4-(5-phosphoribosylamino)-pyrimidine + H2O + H(+) = 5-amino-6-(5-phospho-D-ribosylamino)uracil + NH4(+) [RHEA:21868]
  5-amino-6-(5-phospho-D-ribitylamino)uracil + NADP(+) = 5-amino-6-(5-phospho-D-ribosylamino)uracil + NADPH + H(+) [RHEA:17845]

Sub-pathway: riboflavin from 2-hydroxy-3-oxobutyl phosphate and 5-amino-6-(D-ribitylamino)uracil
Step 1 of 2: 6,7-dimethyl-8-ribityllumazine synthase (EC 2.5.1.78). Genes: ribH (SAMN02745171_01289, A0A1T4P0H1)
  (2S)-2-hydroxy-3-oxobutyl phosphate + 5-amino-6-(D-ribitylamino)uracil = 6,7-dimethyl-8-(1-D-ribityl)lumazine + phosphate + 2 H2O + H(+) [RHEA:26152]
